Lipopolysaccharide Biosynthesis / Recycling in Geoglobus ahangari
Subsystem of KBase model GCF_001006045.1, a genome-scale metabolic model of Geoglobus ahangari. It holds 10 reactions.
The model file names no subsystems; reactions are grouped by the subsystem or pathway that their identifiers have in BiGG, VMH, KEGG or MetaCyc, so a group may be only a fragment of its pathway.

1. LPS heptose kinase I (LPS core synthesis)
   ATP + heptosyl-heptosyl-kdo2-lipidA => ADP + 4 H+ + phospho-heptosyl-heptosyl-kdo2-lipidA  (cytosol)

2. heptosyltransferase III (LPS core synthesis)
   ADP-L-glycero-D-manno-heptose + phospho-heptosyl-heptosyl-kdo2-lipidA => ADP + heptosyl-phospho-heptosyl-heptosyl-kdo2-lipidA  (cytosol)

3. LPS heptose kinase II (LPS core synthesis)
   ATP + heptosyl-phospho-heptosyl-heptosyl-kdo2-lipidA => ADP + H+ + phospho-heptosyl-phospho-heptosyl-heptosyl-kdo2-lipidA  (cytosol)

4. 3-deoxy-D-manno-octulosonic acid transferase III (LPS core biosynthesis)
   CMP-KDO + phospho-heptosyl-phospho-heptosyl-heptosyl-kdo2-lipidA => CMP + H+ + kdo-phospho-heptosyl-phospho-heptosyl-heptosyl-kdo2-lipidA  (cytosol)

5. rhamnosyltransferase I (LPS core biosynthesis)
   4 H+ + dTDP-rhamnose + kdo-phospho-heptosyl-phospho-heptosyl-heptosyl-kdo2-lipidA => dTDP + inner core oligosaccharide lipid A  (cytosol)

6. glucosyltransferase I (LPS core synthesis)
   UDP-glucose + inner core oligosaccharide lipid A => UDP + 4 H+ + glucosyl-inner core oligosaccharide lipid A  (cytosol)

7. galactosyltransferase I (LPS core synthesis)
   UDP-glucose + glucosyl-inner core oligosaccharide lipid A => UDP + galactosyl-glucosyl-inner core oligosaccharide lipid A  (cytosol)

8. glucosyltransferase II (LPS core synthesis)
   UDP-glucose + galactosyl-glucosyl-inner core oligosaccharide lipid A => UDP + glucosyl-galactosyl-glucosyl-inner core oligosaccharide lipid A  (cytosol)

9. glucosyltransferase III (LPS core synthesis)
   UDP-glucose + glucosyl-galactosyl-glucosyl-inner core oligosaccharide lipid A => UDP + glucosyl-glucosyl-galactosyl-glucosyl-inner core oligosaccharide lipid A  (cytosol)

10. heptosyltransferase IV (LPS core synthesis)
   ADP-L-glycero-D-manno-heptose + glucosyl-glucosyl-galactosyl-glucosyl-inner core oligosaccharide lipid A => ADP + core oligosaccharide lipid A  (cytosol)